Pathway: Fatty acid biosynthesis - Roseovarius pelagicus
KEGG pathway rpel00061
Organism: Roseovarius pelagicus (Prokaryotes > Bacteria > Alphaproteobacteria > Roseovarius)
Derived from the reference map by orthology, which does not show that the pathway is active here.
Class: Metabolism > Lipid metabolism

## Fatty acid biosynthesis, elongation (module M00083, complete in this genome)
Step 1: Acetyl-[acyl-carrier protein] + Malonyl-[acyl-carrier protein] => Acetoacetyl-[acp]. Acetyl-[acyl-carrier protein] + Malonyl-[acyl-carrier protein] <=> Acetoacetyl-[acp] + CO2 + Acyl-carrier protein (R04355, EC 2.3.1.179, 2.3.1.41). Catalysed by 3-oxoacyl-[acyl-carrier-protein] synthase I: N7U68_19645; 3-oxoacyl-[acyl-carrier-protein] synthase II: fabF (N7U68_18345).
Step 2: Acetoacetyl-[acp] <=> (3R)-3-Hydroxybutanoyl-[acyl-carrier protein]. (3R)-3-Hydroxybutanoyl-[acyl-carrier protein] + NADP+ <=> Acetoacetyl-[acp] + NADPH + H+ (R04533, EC 1.1.1.100). Catalysed by 3-oxoacyl-[acyl-carrier protein] reductase: N7U68_02325, N7U68_05695, N7U68_06415, fabG (N7U68_11330), N7U68_11450, fabG (N7U68_13120), N7U68_13145, N7U68_17025, N7U68_17080, fabG (N7U68_18330), N7U68_00020, N7U68_04320.
Step 3: (3R)-3-Hydroxybutanoyl-[acyl-carrier protein] <=> But-2-enoyl-[acyl-carrier protein]. (3R)-3-Hydroxybutanoyl-[acyl-carrier protein] <=> But-2-enoyl-[acyl-carrier protein] + H2O (R04428, EC 4.2.1.59). Catalysed by 3-hydroxyacyl-[acyl-carrier protein] dehydratase / trans-2-decenoyl-[acyl-carrier protein] isomerase: fabA (N7U68_19630); 3-hydroxyacyl-[acyl-carrier-protein] dehydratase: fabZ (N7U68_03330).
Step 4: But-2-enoyl-[acyl-carrier protein] <=> Butyryl-[acp]. Butyryl-[acp] + NAD+ <=> But-2-enoyl-[acyl-carrier protein] + NADH + H+ (R04429, EC 1.3.1.9). Catalysed by enoyl-[acyl-carrier protein] reductase I: fabI (N7U68_04420), N7U68_19650, fabI (N7U68_20575); enoyl-[acyl-carrier protein] reductase II: N7U68_11555. Alternatively: Butyryl-[acp] + NADP+ <=> But-2-enoyl-[acyl-carrier protein] + NADPH + H+ (R04430, EC 1.3.1.10). Catalysed by enoyl-[acyl-carrier protein] reductase I: fabI, N7U68_19650.
Step 5: Butyryl-[acp] + Malonyl-[acyl-carrier protein] => 3-Oxohexanoyl-[acp]. Butyryl-[acp] + Malonyl-[acyl-carrier protein] <=> 3-Oxohexanoyl-[acp] + CO2 + Acyl-carrier protein (R04952, EC 2.3.1.179, 2.3.1.41). Catalysed by 3-oxoacyl-[acyl-carrier-protein] synthase I: N7U68_19645; 3-oxoacyl-[acyl-carrier-protein] synthase II: fabF.
Step 6: 3-Oxohexanoyl-[acp] <=> (3R)-3-Hydroxyhexanoyl-[acyl-carrier protein]. (3R)-3-Hydroxyhexanoyl-[acyl-carrier protein] + NADP+ <=> 3-Oxohexanoyl-[acp] + NADPH + H+ (R04953, EC 1.1.1.100). Catalysed by 3-oxoacyl-[acyl-carrier protein] reductase: N7U68_02325, N7U68_05695, N7U68_06415, fabG, N7U68_11450, N7U68_13145, N7U68_17025, N7U68_17080, N7U68_00020, N7U68_04320.
Step 7: (3R)-3-Hydroxyhexanoyl-[acyl-carrier protein] <=> trans-Hex-2-enoyl-[acp]. (3R)-3-Hydroxyhexanoyl-[acyl-carrier protein] <=> trans-Hex-2-enoyl-[acp] + H2O (R04954, EC 4.2.1.59). Catalysed by 3-hydroxyacyl-[acyl-carrier protein] dehydratase / trans-2-decenoyl-[acyl-carrier protein] isomerase: fabA; 3-hydroxyacyl-[acyl-carrier-protein] dehydratase: fabZ.
Step 8: trans-Hex-2-enoyl-[acp] <=> Hexanoyl-[acp]. Hexanoyl-[acp] + NAD+ <=> trans-Hex-2-enoyl-[acp] + NADH + H+ (R04955, EC 1.3.1.9). Catalysed by enoyl-[acyl-carrier protein] reductase I: fabI, N7U68_19650; enoyl-[acyl-carrier protein] reductase II: N7U68_11555. Alternatively: Hexanoyl-[acp] + NADP+ <=> trans-Hex-2-enoyl-[acp] + NADPH + H+ (R04956, EC 1.3.1.10). Catalysed by enoyl-[acyl-carrier protein] reductase I: fabI, N7U68_19650.
Step 9: Hexanoyl-[acp] + Malonyl-[acyl-carrier protein] => 3-Oxooctanoyl-[acp]. Hexanoyl-[acp] + Malonyl-[acyl-carrier protein] <=> 3-Oxooctanoyl-[acp] + CO2 + Acyl-carrier protein (R04957, EC 2.3.1.179, 2.3.1.41). Catalysed by 3-oxoacyl-[acyl-carrier-protein] synthase I: N7U68_19645; 3-oxoacyl-[acyl-carrier-protein] synthase II: fabF.
Step 10: 3-Oxooctanoyl-[acp] <=> (3R)-3-Hydroxyoctanoyl-[acyl-carrier protein]. (3R)-3-Hydroxyoctanoyl-[acyl-carrier protein] + NADP+ <=> 3-Oxooctanoyl-[acp] + NADPH + H+ (R04536, EC 1.1.1.100). Catalysed by 3-oxoacyl-[acyl-carrier protein] reductase: N7U68_02325, N7U68_05695, N7U68_06415, fabG, N7U68_11450, N7U68_13145, N7U68_17025, N7U68_17080, N7U68_00020, N7U68_04320.
Step 11: (3R)-3-Hydroxyoctanoyl-[acyl-carrier protein] <=> trans-Oct-2-enoyl-[acp]. (3R)-3-Hydroxyoctanoyl-[acyl-carrier protein] <=> trans-Oct-2-enoyl-[acp] + H2O (R04537, EC 4.2.1.59). Catalysed by 3-hydroxyacyl-[acyl-carrier protein] dehydratase / trans-2-decenoyl-[acyl-carrier protein] isomerase: fabA; 3-hydroxyacyl-[acyl-carrier-protein] dehydratase: fabZ.
Step 12: trans-Oct-2-enoyl-[acp] <=> Octanoyl-[acp]. Octanoyl-[acp] + NAD+ <=> trans-Oct-2-enoyl-[acp] + NADH + H+ (R04958, EC 1.3.1.9). Catalysed by enoyl-[acyl-carrier protein] reductase I: fabI, N7U68_19650; enoyl-[acyl-carrier protein] reductase II: N7U68_11555. Alternatively: Octanoyl-[acp] + NADP+ <=> trans-Oct-2-enoyl-[acp] + NADPH + H+ (R04959, EC 1.3.1.10). Catalysed by enoyl-[acyl-carrier protein] reductase I: fabI, N7U68_19650.
Step 13: Octanoyl-[acp] + Malonyl-[acyl-carrier protein] => 3-Oxodecanoyl-[acp]. Octanoyl-[acp] + Malonyl-[acyl-carrier protein] <=> 3-Oxodecanoyl-[acp] + CO2 + Acyl-carrier protein (R04960, EC 2.3.1.179, 2.3.1.41). Catalysed by 3-oxoacyl-[acyl-carrier-protein] synthase I: N7U68_19645; 3-oxoacyl-[acyl-carrier-protein] synthase II: fabF.
Step 14: 3-Oxodecanoyl-[acp] <=> (3R)-3-Hydroxydecanoyl-[acyl-carrier protein]. (3R)-3-Hydroxydecanoyl-[acyl-carrier protein] + NADP+ <=> 3-Oxodecanoyl-[acp] + NADPH (R04534, EC 1.1.1.100). Catalysed by 3-oxoacyl-[acyl-carrier protein] reductase: N7U68_02325, N7U68_05695, N7U68_06415, fabG, N7U68_11450, N7U68_13145, N7U68_17025, N7U68_17080, N7U68_00020, N7U68_04320.
Step 15: (3R)-3-Hydroxydecanoyl-[acyl-carrier protein] <=> trans-Dec-2-enoyl-[acp]. (3R)-3-Hydroxydecanoyl-[acyl-carrier protein] <=> trans-Dec-2-enoyl-[acp] + H2O (R04535, EC 4.2.1.59). Catalysed by 3-hydroxyacyl-[acyl-carrier protein] dehydratase / trans-2-decenoyl-[acyl-carrier protein] isomerase: fabA; 3-hydroxyacyl-[acyl-carrier-protein] dehydratase: fabZ.
Step 16: trans-Dec-2-enoyl-[acp] <=> Decanoyl-[acp]. Decanoyl-[acp] + NAD+ <=> trans-Dec-2-enoyl-[acp] + NADH + H+ (R04961, EC 1.3.1.9). Catalysed by enoyl-[acyl-carrier protein] reductase I: fabI, N7U68_19650; enoyl-[acyl-carrier protein] reductase II: N7U68_11555. Alternatively: Decanoyl-[acp] + NADP+ <=> trans-Dec-2-enoyl-[acp] + NADPH + H+ (R04962, EC 1.3.1.10). Catalysed by enoyl-[acyl-carrier protein] reductase I: fabI, N7U68_19650.
Step 17: Decanoyl-[acp] + Malonyl-[acyl-carrier protein] => 3-Oxododecanoyl-[acp]. Decanoyl-[acp] + Malonyl-[acyl-carrier protein] <=> 3-Oxododecanoyl-[acp] + CO2 + Acyl-carrier protein (R04963, EC 2.3.1.179, 2.3.1.41). Catalysed by 3-oxoacyl-[acyl-carrier-protein] synthase I: N7U68_19645; 3-oxoacyl-[acyl-carrier-protein] synthase II: fabF.
Step 18: 3-Oxododecanoyl-[acp] <=> (3R)-3-Hydroxydodecanoyl-[acyl-carrier protein]. (3R)-3-Hydroxydodecanoyl-[acyl-carrier protein] + NADP+ <=> 3-Oxododecanoyl-[acp] + NADPH + H+ (R04964, EC 1.1.1.100). Catalysed by 3-oxoacyl-[acyl-carrier protein] reductase: N7U68_02325, N7U68_05695, N7U68_06415, fabG, N7U68_11450, N7U68_13145, N7U68_17025, N7U68_17080, N7U68_00020, N7U68_04320.
Step 19: (3R)-3-Hydroxydodecanoyl-[acyl-carrier protein] <=> trans-Dodec-2-enoyl-[acp]. (3R)-3-Hydroxydodecanoyl-[acyl-carrier protein] <=> trans-Dodec-2-enoyl-[acp] + H2O (R04965, EC 4.2.1.59). Catalysed by 3-hydroxyacyl-[acyl-carrier protein] dehydratase / trans-2-decenoyl-[acyl-carrier protein] isomerase: fabA; 3-hydroxyacyl-[acyl-carrier-protein] dehydratase: fabZ.
Step 20: trans-Dodec-2-enoyl-[acp] <=> Dodecanoyl-[acyl-carrier protein]. Dodecanoyl-[acyl-carrier protein] + NAD+ <=> trans-Dodec-2-enoyl-[acp] + NADH + H+ (R04724, EC 1.3.1.9). Catalysed by enoyl-[acyl-carrier protein] reductase I: fabI, N7U68_19650; enoyl-[acyl-carrier protein] reductase II: N7U68_11555. Alternatively: Dodecanoyl-[acyl-carrier protein] + NADP+ <=> trans-Dodec-2-enoyl-[acp] + NADPH + H+ (R04725, EC 1.3.1.10). Catalysed by enoyl-[acyl-carrier protein] reductase I: fabI, N7U68_19650.
Step 21: Dodecanoyl-[acyl-carrier protein] + Malonyl-[acyl-carrier protein] => 3-Oxotetradecanoyl-[acp]. Dodecanoyl-[acyl-carrier protein] + Malonyl-[acyl-carrier protein] <=> 3-Oxotetradecanoyl-[acp] + CO2 + Acyl-carrier protein (R04726, EC 2.3.1.179, 2.3.1.41). Catalysed by 3-oxoacyl-[acyl-carrier-protein] synthase I: N7U68_19645; 3-oxoacyl-[acyl-carrier-protein] synthase II: fabF.
Step 22: 3-Oxotetradecanoyl-[acp] <=> (3R)-3-Hydroxytetradecanoyl-[acyl-carrier protein]. (3R)-3-Hydroxytetradecanoyl-[acyl-carrier protein] + NADP+ <=> 3-Oxotetradecanoyl-[acp] + NADPH + H+ (R04566, EC 1.1.1.100). Catalysed by 3-oxoacyl-[acyl-carrier protein] reductase: N7U68_02325, N7U68_05695, N7U68_06415, fabG, N7U68_11450, N7U68_13145, N7U68_17025, N7U68_17080, N7U68_00020, N7U68_04320.
Step 23: (3R)-3-Hydroxytetradecanoyl-[acyl-carrier protein] <=> trans-Tetradec-2-enoyl-[acp]. (3R)-3-Hydroxytetradecanoyl-[acyl-carrier protein] <=> trans-Tetradec-2-enoyl-[acp] + H2O (R04568, EC 4.2.1.59). Catalysed by 3-hydroxyacyl-[acyl-carrier protein] dehydratase / trans-2-decenoyl-[acyl-carrier protein] isomerase: fabA; 3-hydroxyacyl-[acyl-carrier-protein] dehydratase: fabZ.
Step 24: trans-Tetradec-2-enoyl-[acp] <=> Tetradecanoyl-[acp]. Tetradecanoyl-[acp] + NAD+ <=> trans-Tetradec-2-enoyl-[acp] + NADH + H+ (R04966, EC 1.3.1.9). Catalysed by enoyl-[acyl-carrier protein] reductase I: fabI, N7U68_19650; enoyl-[acyl-carrier protein] reductase II: N7U68_11555. Alternatively: Tetradecanoyl-[acp] + NADP+ <=> trans-Tetradec-2-enoyl-[acp] + NADPH + H+ (R04967, EC 1.3.1.10). Catalysed by enoyl-[acyl-carrier protein] reductase I: fabI, N7U68_19650.
Step 25: Tetradecanoyl-[acp] + Malonyl-[acyl-carrier protein] => 3-Oxohexadecanoyl-[acp]. Tetradecanoyl-[acp] + Malonyl-[acyl-carrier protein] <=> 3-Oxohexadecanoyl-[acp] + CO2 + Acyl-carrier protein (R04968, EC 2.3.1.179, 2.3.1.41). Catalysed by 3-oxoacyl-[acyl-carrier-protein] synthase I: N7U68_19645; 3-oxoacyl-[acyl-carrier-protein] synthase II: fabF.
Step 26: 3-Oxohexadecanoyl-[acp] <=> (3R)-3-Hydroxypalmitoyl-[acyl-carrier protein]. (3R)-3-Hydroxypalmitoyl-[acyl-carrier protein] + NADP+ <=> 3-Oxohexadecanoyl-[acp] + NADPH + H+ (R04543, EC 1.1.1.100). Catalysed by 3-oxoacyl-[acyl-carrier protein] reductase: N7U68_02325, N7U68_05695, N7U68_06415, fabG, N7U68_11450, N7U68_13145, N7U68_17025, N7U68_17080, N7U68_00020, N7U68_04320.
Step 27: (3R)-3-Hydroxypalmitoyl-[acyl-carrier protein] <=> trans-Hexadec-2-enoyl-[acp]. (3R)-3-Hydroxypalmitoyl-[acyl-carrier protein] <=> trans-Hexadec-2-enoyl-[acp] + H2O (R04544, EC 4.2.1.59). Catalysed by 3-hydroxyacyl-[acyl-carrier protein] dehydratase / trans-2-decenoyl-[acyl-carrier protein] isomerase: fabA; 3-hydroxyacyl-[acyl-carrier-protein] dehydratase: fabZ.
Step 28: trans-Hexadec-2-enoyl-[acp] <=> Hexadecanoyl-[acp]. Hexadecanoyl-[acp] + NAD+ <=> trans-Hexadec-2-enoyl-[acp] + NADH + H+ (R04969, EC 1.3.1.9). Catalysed by enoyl-[acyl-carrier protein] reductase I: fabI, N7U68_19650; enoyl-[acyl-carrier protein] reductase II: N7U68_11555. Alternatively: Hexadecanoyl-[acp] + NADP+ <=> trans-Hexadec-2-enoyl-[acp] + NADPH + H+ (R04970, EC 1.3.1.10). Catalysed by enoyl-[acyl-carrier protein] reductase I: fabI, N7U68_19650.

## Fatty acid biosynthesis, initiation (module M00082, complete in this genome)
Step 1: Acetyl-CoA <=> Malonyl-CoA. ATP + Acetyl-CoA + HCO3- <=> ADP + Orthophosphate + Malonyl-CoA (R00742, EC 6.4.1.2). Catalysed by acetyl-CoA carboxylase, biotin carboxylase subunit: accC (N7U68_18175); acetyl-CoA carboxylase carboxyl transferase subunit alpha: N7U68_13540; acetyl-CoA carboxylase carboxyl transferase subunit beta: accD (N7U68_09435); acetyl-CoA carboxylase biotin carboxyl carrier protein: accB (N7U68_18180).
Step 2: Malonyl-CoA => Malonyl-[acyl-carrier protein]. Malonyl-CoA + Acyl-carrier protein <=> CoA + Malonyl-[acyl-carrier protein] (R01626, EC 2.3.1.39). Catalysed by [acyl-carrier-protein] S-malonyltransferase: fabD (N7U68_18325).
Step 3: From the substrate of step 1: Acetyl-CoA => Acetyl-[acyl-carrier protein]. Reaction R01624. No gene is listed for this step.
Step 4: Acetyl-[acyl-carrier protein] + Malonyl-[acyl-carrier protein] => Acetoacetyl-[acp]. Reaction R04355 (N7U68_19645, fabF), as in step 1 of module M00083.
- Alternative to steps 3-4: Acetyl-CoA + Malonyl-[acyl-carrier protein] => Acetoacetyl-[acp]. Acetyl-CoA + Malonyl-[acyl-carrier protein] <=> Acetoacetyl-[acp] + CoA + CO2 (R10707, EC 2.3.1.180). Catalysed by 3-oxoacyl-[acyl-carrier-protein] synthase III: N7U68_01440.

## Further reactions
- Hexadecanoic acid => Palmitoyl-CoA. ATP + Hexadecanoic acid + CoA <=> AMP + Palmitoyl-CoA + Diphosphate (R01280, EC 6.2.1.3). Catalysed by long-chain-fatty-acid---CoA ligase: N7U68_05700, N7U68_13830, N7U68_14240, N7U68_18190.
- Acyl-[acyl-carrier protein] + Malonyl-[acyl-carrier protein] => 3-Oxoacyl-[acyl-carrier protein]. Acyl-[acyl-carrier protein] + Malonyl-[acyl-carrier protein] <=> 3-Oxoacyl-[acyl-carrier protein] + CO2 + Acyl-carrier protein (R02768, EC 2.3.1.179, 2.3.1.41). Catalysed by 3-oxoacyl-[acyl-carrier-protein] synthase I: N7U68_19645; 3-oxoacyl-[acyl-carrier-protein] synthase II: fabF.
- 3-Oxoacyl-[acyl-carrier protein] <=> (3R)-3-Hydroxyacyl-[acyl-carrier protein]. (3R)-3-Hydroxyacyl-[acyl-carrier protein] + NADP+ <=> 3-Oxoacyl-[acyl-carrier protein] + NADPH + H+ (R02767, EC 1.1.1.100). Catalysed by 3-oxoacyl-[acyl-carrier protein] reductase: N7U68_02325, N7U68_05695, N7U68_06415, fabG, N7U68_11450, N7U68_13145, N7U68_17025, N7U68_17080, N7U68_00020, N7U68_04320.
- (3R)-3-Hydroxyacyl-[acyl-carrier protein] <=> trans-2,3-Dehydroacyl-[acyl-carrier protein]. (3R)-3-Hydroxyacyl-[acyl-carrier protein] <=> trans-2,3-Dehydroacyl-[acyl-carrier protein] + H2O (R10208, EC 4.2.1.59). Catalysed by 3-hydroxyacyl-[acyl-carrier protein] dehydratase / trans-2-decenoyl-[acyl-carrier protein] isomerase: fabA; 3-hydroxyacyl-[acyl-carrier-protein] dehydratase: fabZ.
- trans-2,3-Dehydroacyl-[acyl-carrier protein] <=> Acyl-[acyl-carrier protein]. Acyl-[acyl-carrier protein] + NAD+ <=> trans-2,3-Dehydroacyl-[acyl-carrier protein] + NADH + H+ (R01403, EC 1.3.1.9). Catalysed by enoyl-[acyl-carrier protein] reductase I: fabI, N7U68_19650; enoyl-[acyl-carrier protein] reductase II: N7U68_11555.
- trans-2,3-Dehydroacyl-[acyl-carrier protein] <=> Acyl-[acyl-carrier protein]. Acyl-[acyl-carrier protein] + NADP+ <=> trans-2,3-Dehydroacyl-[acyl-carrier protein] + NADPH + H+ (R01404, EC 1.3.1.10). Catalysed by enoyl-[acyl-carrier protein] reductase I: fabI, N7U68_19650.
- Hexadecanoyl-[acp] + Malonyl-[acyl-carrier protein] => 3-Oxostearoyl-[acp]. Hexadecanoyl-[acp] + Malonyl-[acyl-carrier protein] <=> 3-Oxostearoyl-[acp] + Acyl-carrier protein + CO2 (R07762, EC 2.3.1.179, 2.3.1.41). Catalysed by 3-oxoacyl-[acyl-carrier-protein] synthase I: N7U68_19645; 3-oxoacyl-[acyl-carrier-protein] synthase II: fabF.
- 3-Oxostearoyl-[acp] <=> (3R)-3-Hydroxyoctadecanoyl-[acyl-carrier protein]. 3-Oxostearoyl-[acp] + NADPH + H+ <=> (3R)-3-Hydroxyoctadecanoyl-[acyl-carrier protein] + NADP+ (R07763, EC 1.1.1.100). Catalysed by 3-oxoacyl-[acyl-carrier protein] reductase: N7U68_02325, N7U68_05695, N7U68_06415, fabG, N7U68_11450, N7U68_13145, N7U68_17025, N7U68_17080, N7U68_00020, N7U68_04320.
- (3R)-3-Hydroxyoctadecanoyl-[acyl-carrier protein] <=> (2E)-Octadecenoyl-[acp]. (3R)-3-Hydroxyoctadecanoyl-[acyl-carrier protein] <=> (2E)-Octadecenoyl-[acp] + H2O (R07764, EC 2.3.1.-, 4.2.1.-). Catalysed by 3-hydroxyacyl-[acyl-carrier-protein] dehydratase: fabZ.
- (2E)-Octadecenoyl-[acp] <=> Octadecanoyl-[acyl-carrier protein]. (2E)-Octadecenoyl-[acp] + NADH + H+ <=> Octadecanoyl-[acyl-carrier protein] + NAD+ (R07765, EC 1.3.1.9). Catalysed by enoyl-[acyl-carrier protein] reductase I: fabI, N7U68_19650; enoyl-[acyl-carrier protein] reductase II: N7U68_11555.
- trans-Dec-2-enoyl-[acp] <=> cis-Dec-3-enoyl-[acp] (R07639, EC 5.3.3.14). Catalysed by 3-hydroxyacyl-[acyl-carrier protein] dehydratase / trans-2-decenoyl-[acyl-carrier protein] isomerase: fabA.
- Long-chain fatty acid => Long-chain acyl-CoA. ATP + Long-chain fatty acid + CoA <=> AMP + Diphosphate + Long-chain acyl-CoA (R00390, EC 6.2.1.3). Catalysed by long-chain-fatty-acid---CoA ligase: N7U68_05700, N7U68_13830, N7U68_14240, N7U68_18190.

## Other genes on the map
- N7U68_03110: acyl carrier protein [K02078]
- N7U68_18335: acyl carrier protein [K02078]

## Modules complete in this genome
- beta-Oxidation, acyl-CoA synthesis (M00086)
- Fatty acid biosynthesis, initiation (M00082)
- Fatty acid biosynthesis, elongation (M00083)
